Phosphatidylcholine biosynthesis in Sugiyamaella lignohabitans

Class: Phospholipid metabolism. Proteins placed by automatic annotation (unreviewed entries).

Member: phosphatidylethanolamine N-methyltransferase (EC 2.1.1.17). Genes: CHO2 (AWJ20_3111, A0A167FMJ8)
  a 1,2-diacyl-sn-glycero-3-phosphoethanolamine + S-adenosyl-L-methionine = a 1,2-diacyl-sn-glycero-3-phospho-N-methylethanolamine + S-adenosyl-L-homocysteine + H(+) [RHEA:11164]
Other members. Genes: OPI3 (AWJ20_2161, A0A167EX67)
